Organism: Marinifilum breve. Proteins placed by automatic annotation (unreviewed entries).

Sub-pathway: XMP from IMP
Step 1 of 1: IMP dehydrogenase (EC 1.1.1.205). Genes: guaB (DF185_14980, A0A2V3ZWB4)
  IMP + NAD(+) + H2O = XMP + NADH + H(+) [RHEA:11708]

Pathway: XMP biosynthesis via de novo pathway (purine metabolism) in Marinifilum breve.
